A KEGG organism pathway
Organism: Waddlia chondrophila (Prokaryotes > Bacteria > Chlamydiota > Waddlia)
Derived from the reference map by orthology, which does not show that the pathway is active here.

Reactions
  3-Oxo-OPC8-CoA => OPC6-CoA. OPC6-CoA + Acetyl-CoA <=> CoA + 3-Oxo-OPC8-CoA (R07891, EC 2.3.1.16). Catalysed by acetyl-CoA acyltransferase: fadA (wcw_1275).
  3-Oxo-OPC6-CoA => OPC4-CoA. OPC4-CoA + Acetyl-CoA <=> CoA + 3-Oxo-OPC6-CoA (R07895, EC 2.3.1.16). Catalysed by acetyl-CoA acyltransferase: fadA.
  3-Oxo-OPC4-CoA => (+)-7-Isojasmonic acid CoA. (+)-7-Isojasmonic acid CoA + Acetyl-CoA <=> CoA + 3-Oxo-OPC4-CoA (R07899, EC 2.3.1.16). Catalysed by acetyl-CoA acyltransferase: fadA.

Compounds on the reference map, across all species
Phosphatidylcholine; (9S,13S,15Z)-12-Oxophyto-10,15-dienoate; (9Z,15Z)-(13S)-12,13-Epoxyoctadeca-9,11,15-trienoic acid; (9S,13S,15Z)-12-Oxo-10,11-dihydrophyto-15-enoate; 13(S)-HPOT; (9Z,12Z,15Z)-Octadecatrienoic acid; (-)-Jasmonic acid; 3-Hexenol; Methyl jasmonate; Stearidonic acid; Traumatic acid; Traumatin; 3-Hexenal; 12-Oxo-9(Z)-dodecenoic acid; 13(S)-HOT; (+)-7-Isojasmonic acid; (+)-7-Isomethyljasmonate; Etherolenic acid; Colnelenic acid; 9(S)-HPOT; 9-Oxononanoic acid; 3,6-Nonadienal; 9,10-EOT; 10-OPDA; 9(S)-HOT; OPC8-CoA; trans-2-Enoyl-OPC8-CoA; 3-Oxo-OPC8-CoA; OPC6-CoA; trans-2-Enoyl-OPC6-CoA; 3-Oxo-OPC6-CoA; OPC4-CoA; trans-2-Enoyl-OPC4-CoA; 3-Oxo-OPC4-CoA; (+)-7-Isojasmonic acid CoA; 2(R)-HPOT; 2(R)-HOT; Heptadecatrienal; Norlinolenic acid; Volicitin; 17-Hydroxylinolenic acid; (3Z)-Hex-3-en-1-yl acetate; 9-Hydroxy-12-oxo-10(E),15(Z)-octadecadienoic acid; 9-Hydroxy-12-oxo-15(Z)-octadecenoic acid

The pathway described above: alpha-Linolenic acid metabolism - Waddlia chondrophila
KEGG pathway wch00592
Class: Metabolism > Lipid metabolism
